Cysteine and methionine metabolism - Acetilactobacillus jinshanensis
KEGG pathway lji00270
Organism: Acetilactobacillus jinshanensis (Prokaryotes > Bacteria > Bacilli > Acetilactobacillus)
Derived from the reference map by orthology, which does not show that the pathway is active here.
Class: Metabolism > Amino acid metabolism

## Cysteine biosynthesis, methionine => cysteine (module M00609, partly present)
1. L-Methionine => S-Adenosyl-L-methionine. Orthophosphate + Diphosphate + S-Adenosyl-L-methionine <=> ATP + L-Methionine + H2O (R00177, EC 2.5.1.6). Catalysed by S-adenosylmethionine synthetase: ELX58_06140.
2. S-Adenosyl-L-methionine => S-Adenosyl-L-homocysteine. Reaction R10404. No gene is listed for this step.
3. S-Adenosyl-L-homocysteine => S-Ribosyl-L-homocysteine. S-Adenosyl-L-homocysteine + H2O <=> S-Ribosyl-L-homocysteine + Adenine (R00194, EC 3.2.2.9). Catalysed by adenosylhomocysteine nucleosidase: ELX58_01800.
4. S-Ribosyl-L-homocysteine => L-Homocysteine. S-Ribosyl-L-homocysteine <=> (S)-4,5-Dihydroxypentane-2,3-dione + L-Homocysteine (R01291, EC 4.4.1.21). Catalysed by S-ribosylhomocysteine lyase: ELX58_04630, ELX58_04635.
5. L-Homocysteine => L-Cystathionine. Reaction R10305. No gene is listed for this step.
6. L-Cystathionine <=> L-Cysteine. Reaction R01001. No gene is listed for this step.

## Further reactions
  5'-Methylthioadenosine => 5-Methylthio-D-ribose. 5'-Methylthioadenosine + H2O <=> Adenine + 5-Methylthio-D-ribose (R01401, EC 3.2.2.9). Catalysed by adenosylhomocysteine nucleosidase: ELX58_01800.
  L-Aspartate => 4-Phospho-L-aspartate. ATP + L-Aspartate <=> ADP + 4-Phospho-L-aspartate (R00480, EC 2.7.2.4). Catalysed by aspartate kinase: ELX58_03180.
  4-Phospho-L-aspartate => L-Aspartate 4-semialdehyde. L-Aspartate 4-semialdehyde + Orthophosphate + NADP+ <=> 4-Phospho-L-aspartate + NADPH + H+ (R02291, EC 1.2.1.11). Catalysed by aspartate-semialdehyde dehydrogenase: ELX58_03185.
  L-Homoserine => O-Phospho-L-homoserine. ATP + L-Homoserine <=> ADP + O-Phospho-L-homoserine (R01771, EC 2.7.1.39). Catalysed by homoserine kinase: ELX58_00735.
  Mercaptopyruvate => 3-Mercaptolactate. 3-Mercaptolactate + NAD+ <=> Mercaptopyruvate + NADH + H+ (R03104, EC 1.1.1.27). Catalysed by L-lactate dehydrogenase: ELX58_04080, ELX58_04950.
  3-Phosphonooxypyruvate <=> 3-Phospho-D-glycerate. 3-Phospho-D-glycerate + NAD+ <=> 3-Phosphonooxypyruvate + NADH + H+ (R01513, EC 1.1.1.95). Catalysed by D-3-phosphoglycerate dehydrogenase / 2-oxoglutarate reductase: ELX58_00640.
  L-Methionine S-oxide => L-Methionine. L-Methionine + Thioredoxin disulfide + H2O <=> L-Methionine S-oxide + Thioredoxin (R02025, EC 1.8.4.14). Catalysed by L-methionine (R)-S-oxide reductase: ELX58_02585.
